Organism: Maribacter cobaltidurans. Proteins placed by automatic annotation (unreviewed entries).

Member: 3-deoxy-8-phosphooctulonate synthase (EC 2.5.1.55). Genes: CJ263_03025 (A0A223V1I7)
  D-arabinose 5-phosphate + phosphoenolpyruvate + H2O = 3-deoxy-alpha-D-manno-2-octulosonate-8-phosphate + phosphate [RHEA:14053]

Pathway: lipopolysaccharide biosynthesis (bacterial outer membrane biogenesis) in Maribacter cobaltidurans.
